Organism: Croceicoccus ponticola. Proteins placed by automatic annotation (unreviewed entries).

Sub-pathway: FMN from riboflavin (ATP route)
Step 1 of 1: riboflavin kinase (EC 2.7.1.26); FAD synthase (EC 2.7.7.2). Genes: EKN06_09110 (A0A437GXW3)
  riboflavin + ATP = FMN + ADP + H(+) [RHEA:14357]
  FMN + ATP + H(+) = FAD + diphosphate [RHEA:17237]

Pathway: FMN biosynthesis (cofactor biosynthesis) in Croceicoccus ponticola.
